Aminoacyl-tRNA biosynthesis - Candida dubliniensis
KEGG pathway cdu00970
Organism: Candida dubliniensis (Eukaryotes > Fungi > Ascomycetes > Pichiomycetes)
Derived from the reference map by orthology, which does not show that the pathway is active here.
Class: Genetic Information Processing > Translation

## Reactions
L-Tyrosine => L-Tyrosyl-tRNA(Tyr). ATP + L-Tyrosine + tRNA(Tyr) <=> AMP + Diphosphate + L-Tyrosyl-tRNA(Tyr) (R02918, EC 6.1.1.1). Catalysed by tyrosyl-tRNA synthetase: CD36_61150, CD36_42850.
L-Alanine => L-Alanyl-tRNA. ATP + L-Alanine + tRNA(Ala) <=> AMP + Diphosphate + L-Alanyl-tRNA (R03038, EC 6.1.1.7). Catalysed by alanyl-tRNA synthetase: ALA1 (CD36_64230).
L-Arginine => L-Arginyl-tRNA(Arg). ATP + L-Arginine + tRNA(Arg) <=> AMP + Diphosphate + L-Arginyl-tRNA(Arg) (R03646, EC 6.1.1.19). Catalysed by arginyl-tRNA synthetase: CD36_01400.
L-Asparagine => L-Asparaginyl-tRNA(Asn). ATP + L-Asparagine + tRNA(Asn) <=> AMP + Diphosphate + L-Asparaginyl-tRNA(Asn) (R03648, EC 6.1.1.22). Catalysed by asparaginyl-tRNA synthetase: CD36_73270, CD36_73300.
L-Asparaginyl-tRNA(Asn) => L-Aspartyl-tRNA(Asn). L-Asparaginyl-tRNA(Asn) + L-Glutamate + Orthophosphate + ADP <=> L-Aspartyl-tRNA(Asn) + L-Glutamine + ATP + H2O (R04212, EC 6.3.5.6). Catalysed by aspartyl-tRNA(Asn)/glutamyl-tRNA(Gln) amidotransferase subunit A: CD36_54330; aspartyl-tRNA(Asn)/glutamyl-tRNA(Gln) amidotransferase subunit B: CD36_05290.
L-Cysteine => L-Cysteinyl-tRNA(Cys). ATP + L-Cysteine + tRNA(Cys) <=> AMP + Diphosphate + L-Cysteinyl-tRNA(Cys) (R03650, EC 6.1.1.16). Catalysed by cysteinyl-tRNA synthetase: CD36_12110.
L-Glutamine => Glutaminyl-tRNA. ATP + L-Glutamine + tRNA(Gln) <=> AMP + Diphosphate + Glutaminyl-tRNA (R03652, EC 6.1.1.18). Catalysed by glutaminyl-tRNA synthetase: CD36_70110.
Glutaminyl-tRNA => L-Glutamyl-tRNA(Gln). Glutaminyl-tRNA + L-Glutamate + Orthophosphate + ADP <=> L-Glutamyl-tRNA(Gln) + L-Glutamine + ATP + H2O (R03905, EC 6.3.5.7). Catalysed by aspartyl-tRNA(Asn)/glutamyl-tRNA(Gln) amidotransferase subunit A: CD36_54330; aspartyl-tRNA(Asn)/glutamyl-tRNA(Gln) amidotransferase subunit B: CD36_05290; glutamyl-tRNA(Gln) amidotransferase subunit F: CD36_23430.
Glycine => Glycyl-tRNA(Gly). ATP + Glycine + tRNA(Gly) <=> AMP + Diphosphate + Glycyl-tRNA(Gly) (R03654, EC 6.1.1.14). Catalysed by glycyl-tRNA synthetase: CD36_05030.
L-Histidine => L-Histidyl-tRNA(His). ATP + L-Histidine + tRNA(His) <=> AMP + Diphosphate + L-Histidyl-tRNA(His) (R03655, EC 6.1.1.21). Catalysed by histidyl-tRNA synthetase: CD36_55080.
L-Isoleucine => L-Isoleucyl-tRNA(Ile). ATP + L-Isoleucine + tRNA(Ile) <=> AMP + Diphosphate + L-Isoleucyl-tRNA(Ile) (R03656, EC 6.1.1.5). Catalysed by isoleucyl-tRNA synthetase: CD36_65370, CD36_28550.
L-Leucine => L-Leucyl-tRNA. ATP + L-Leucine + tRNA(Leu) <=> AMP + Diphosphate + L-Leucyl-tRNA (R03657, EC 6.1.1.4). Catalysed by leucyl-tRNA synthetase: NAM2 (CD36_63510), CDC60 (CD36_26670).
L-Lysine => L-Lysyl-tRNA. ATP + L-Lysine + tRNA(Lys) <=> AMP + Diphosphate + L-Lysyl-tRNA (R03658, EC 6.1.1.6). Catalysed by lysyl-tRNA synthetase, class II: CD36_71690, CD36_87320.
L-Methionine => L-Methionyl-tRNA. ATP + L-Methionine + tRNA(Met) <=> AMP + Diphosphate + L-Methionyl-tRNA (R03659, EC 6.1.1.10). Catalysed by methionyl-tRNA synthetase: MSM1 (CD36_54270), CD36_54320.
L-Methionyl-tRNA + 10-Formyltetrahydrofolate <=> Tetrahydrofolate + N-Formylmethionyl-tRNA (R03940, EC 2.1.2.9). Catalysed by methionyl-tRNA formyltransferase: CD36_45620.
L-Phenylalanine => L-Phenylalanyl-tRNA(Phe). ATP + L-Phenylalanine + tRNA(Phe) <=> AMP + Diphosphate + L-Phenylalanyl-tRNA(Phe) (R03660, EC 6.1.1.20). Catalysed by phenylalanyl-tRNA synthetase alpha chain: CD36_02510, CD36_15790; phenylalanyl-tRNA synthetase beta chain: FRS1 (CD36_26780).
L-Proline => L-Prolyl-tRNA(Pro). ATP + L-Proline + tRNA(Pro) <=> AMP + Diphosphate + L-Prolyl-tRNA(Pro) (R03661, EC 6.1.1.15). Catalysed by prolyl-tRNA synthetase: CD36_73280, PRS (CD36_26460).
L-Serine => L-Seryl-tRNA(Ser). ATP + L-Serine + tRNA(Ser) <=> AMP + Diphosphate + L-Seryl-tRNA(Ser) (R03662, EC 6.1.1.11). Catalysed by seryl-tRNA synthetase: CD36_60340, SES1 (CD36_82770).
L-Threonine => L-Threonyl-tRNA(Thr). ATP + L-Threonine + tRNA(Thr) <=> AMP + Diphosphate + L-Threonyl-tRNA(Thr) (R03663, EC 6.1.1.3). Catalysed by threonyl-tRNA synthetase: CD36_02730, CD36_50150.
L-Tryptophan => L-Tryptophanyl-tRNA(Trp). ATP + L-Tryptophan + tRNA(Trp) <=> AMP + Diphosphate + L-Tryptophanyl-tRNA(Trp) (R03664, EC 6.1.1.2). Catalysed by tryptophanyl-tRNA synthetase: CD36_52550, CD36_11600.
L-Valine => L-Valyl-tRNA(Val). ATP + L-Valine + tRNA(Val) <=> AMP + Diphosphate + L-Valyl-tRNA(Val) (R03665, EC 6.1.1.9). Catalysed by valyl-tRNA synthetase: CD36_20940.
L-Aspartate => L-Aspartyl-tRNA(Asp). tRNA(Asp) + L-Aspartate + ATP <=> L-Aspartyl-tRNA(Asp) + Diphosphate + AMP (R05577, EC 6.1.1.12). Catalysed by aspartyl-tRNA synthetase: CD36_03790; aspartyl-tRNA synthetase: CD36_28310.
L-Glutamate => L-Glutamyl-tRNA(Glu). tRNA(Glu) + L-Glutamate + ATP <=> L-Glutamyl-tRNA(Glu) + Diphosphate + AMP (R05578, EC 6.1.1.17). Catalysed by glutamyl-tRNA synthetase: CD36_28230, CD36_70040.
L-Serine => L-Seryl-tRNA(Sec). ATP + L-Serine + tRNA(Sec) <=> AMP + Diphosphate + L-Seryl-tRNA(Sec) (R08218, EC 6.1.1.11). Catalysed by seryl-tRNA synthetase: CD36_60340, SES1.

## Other genes on the map
tRNA-Ala(AGC) (CD36_tRNA_0003): tRNA-Ala [K14218]
tRNA-Ala(TGC) (CD36_tRNA_0085): tRNA-Ala [K14218]
tRNA-Ala(TGC) (CD36_tRNA_0086): tRNA-Ala [K14218]
tRNA-Ala(AGC) (CD36_tRNA_0019): tRNA-Ala [K14218]
tRNA-Ala(AGC) (CD36_tRNA_0052): tRNA-Ala [K14218]
tRNA-Ala(AGC) (CD36_tRNA_0039): tRNA-Ala [K14218]
tRNA-Ala(AGC) (CD36_tRNA_0084): tRNA-Ala [K14218]
tRNA-Ala(AGC) (CD36_tRNA_0005): tRNA-Ala [K14218]
tRNA-Arg(ACG) (CD36_tRNA_0092): tRNA-Arg [K14219]
tRNA-Arg(ACG) (CD36_tRNA_0093): tRNA-Arg [K14219]
tRNA-Arg(TCT) (CD36_tRNA_0006): tRNA-Arg [K14219]
tRNA-Arg(TCT) (CD36_tRNA_0060): tRNA-Arg [K14219]
tRNA-Arg(TCT) (CD36_tRNA_0026): tRNA-Arg [K14219]
tRNA-Arg(TCT) (CD36_tRNA_0049): tRNA-Arg [K14219]
tRNA-Arg(TCT) (CD36_tRNA_0024): tRNA-Arg [K14219]
tRNA-Asn(GTT) (CD36_tRNA_0011): tRNA-Asn [K14220]
tRNA-Asn(GTT) (CD36_tRNA_0007): tRNA-Asn [K14220]
tRNA-Asn(GTT) (CD36_tRNA_0012): tRNA-Asn [K14220]
tRNA-Asp(GTC) (CD36_tRNA_0071): tRNA-Asp [K14221]
tRNA-Asp(GTC) (CD36_tRNA_0069): tRNA-Asp [K14221]
tRNA-Asp(GTC) (CD36_tRNA_0066): tRNA-Asp [K14221]
tRNA-Asp(GTC) (CD36_tRNA_0112): tRNA-Asp [K14221]
tRNA-Asp(GTC) (CD36_tRNA_0070): tRNA-Asp [K14221]
tRNA-Asp(GTC) (CD36_tRNA_0028): tRNA-Asp [K14221]
tRNA-Cys(GCA) (CD36_tRNA_0094): tRNA-Cys [K14222]
tRNA-Cys(GCA) (CD36_tRNA_0095): tRNA-Cys [K14222]
tRNA-Gln(TTG) (CD36_tRNA_0073): tRNA-Gln [K14223]
tRNA-Gln(TTG) (CD36_tRNA_0074): tRNA-Gln [K14223]
tRNA-Gln(TTG) (CD36_tRNA_0075): tRNA-Gln [K14223]
tRNA-Gln(CTG) (CD36_tRNA_0080): tRNA-Gln [K14223]
tRNA-Gln(TTG) (CD36_tRNA_0032): tRNA-Gln [K14223]
tRNA-Glu(TTC) (CD36_tRNA_0081): tRNA-Glu [K14224]
tRNA-Glu(CTC) (CD36_tRNA_0023): tRNA-Glu [K14224]
tRNA-Glu(TTC) (CD36_tRNA_0046): tRNA-Glu [K14224]
tRNA-Glu(TTC) (CD36_tRNA_0051): tRNA-Glu [K14224]
tRNA-Glu(TTC) (CD36_tRNA_0109): tRNA-Glu [K14224]
tRNA-Glu(TTC) (CD36_tRNA_0082): tRNA-Glu [K14224]
tRNA-Glu(TTC) (CD36_tRNA_0083): tRNA-Glu [K14224]
tRNA-Gly(CCC) (CD36_tRNA_0062): tRNA-Gly [K14225]
tRNA-Gly(TCC) (CD36_tRNA_0043): tRNA-Gly [K14225]
tRNA-Gly(TCC) (CD36_tRNA_0063): tRNA-Gly [K14225]
tRNA-Gly(GCC) (CD36_tRNA_0029): tRNA-Gly [K14225]
tRNA-Gly(GCC) (CD36_tRNA_0072): tRNA-Gly [K14225]
tRNA-Gly(GCC) (CD36_tRNA_0103): tRNA-Gly [K14225]
tRNA-Gly(GCC) (CD36_tRNA_0065): tRNA-Gly [K14225]
tRNA-Gly(GCC) (CD36_tRNA_0064): tRNA-Gly [K14225]
tRNA-Gly(GCC) (CD36_tRNA_0110): tRNA-Gly [K14225]
tRNA-Ile(AAT) (CD36_tRNA_0076): tRNA-Ile [K14227]
CD36_tRNA_0016: CD36_tRNA_0016 [K14227]
tRNA-Ile(AAT) (CD36_tRNA_0033): tRNA-Ile [K14227]
tRNA-Ile(AAT) (CD36_tRNA_0036): tRNA-Ile [K14227]
tRNA-Ile(AAT) (CD36_tRNA_0108): tRNA-Ile [K14227]
tRNA-Ile(AAT) (CD36_tRNA_0038): tRNA-Ile [K14227]
tRNA-Ile(AAT) (CD36_tRNA_0107): tRNA-Ile [K14227]
tRNA-Leu(CAA) (CD36_tRNA_0087): tRNA-Leu [K14228]
CD36_tRNA_0008: CD36_tRNA_0008 [K14228]
CD36_tRNA_0090: CD36_tRNA_0090 [K14228]
CD36_tRNA_0088: CD36_tRNA_0088 [K14228]
CD36_tRNA_0021: CD36_tRNA_0021 [K14228]
CD36_tRNA_0014: CD36_tRNA_0014 [K14228]
tRNA-Ser(CAG) (CD36_tRNA_0079): tRNA-Ser [K14228]
CD36_tRNA_0050: CD36_tRNA_0050 [K14229]
CD36_tRNA_0053: CD36_tRNA_0053 [K14229]
CD36_tRNA_0054: CD36_tRNA_0054 [K14229]
tRNA-Lys(TTT) (CD36_tRNA_0045): tRNA-Lys [K14229]
tRNA-Lys(TTT) (CD36_tRNA_0104): tRNA-Lys [K14229]
tRNA-Lys(TTT) (CD36_tRNA_0105): tRNA-Lys [K14229]
tRNA-Lys(TTT) (CD36_tRNA_0106): tRNA-Lys [K14229]
tRNA-Lys(TTT) (CD36_tRNA_0102): tRNA-Lys [K14229]
tRNA-Met(CAT) (CD36_tRNA_0037): tRNA-Met [K14230]
tRNA-Met(CAT) (CD36_tRNA_0047): tRNA-Met [K14230]
tRNA-Met(CAT) (CD36_tRNA_0035): tRNA-Met [K14230]
tRNA-Met(CAT) (CD36_tRNA_0111): tRNA-Met [K14230]
tRNA-Phe(GAA) (CD36_tRNA_0027): tRNA-Phe [K14231]
CD36_tRNA_0048: CD36_tRNA_0048 [K14231]
CD36_tRNA_0061: CD36_tRNA_0061 [K14231]
tRNA-Phe(GAA) (CD36_tRNA_0042): tRNA-Phe [K14231]
tRNA-Phe(GAA) (CD36_tRNA_0025): tRNA-Phe [K14231]
tRNA-Pro(TGG) (CD36_tRNA_0002): tRNA-Pro [K14232]
tRNA-Pro(TGG) (CD36_tRNA_0010): tRNA-Pro [K14232]
tRNA-Pro(TGG) (CD36_tRNA_0097): tRNA-Pro [K14232]
tRNA-Pro(TGG) (CD36_tRNA_0040): tRNA-Pro [K14232]
tRNA-Pro(TGG) (CD36_tRNA_0096): tRNA-Pro [K14232]
tRNA-Ser(CGA) (CD36_tRNA_0015): tRNA-Ser [K14233]
tRNA-Ser(TGA) (CD36_tRNA_0004): tRNA-Ser [K14233]
tRNA-Ser(TGA) (CD36_tRNA_0078): tRNA-Ser [K14233]
tRNA-Ser(TGA) (CD36_tRNA_0067): tRNA-Ser [K14233]
tRNA-Ser(AGA) (CD36_tRNA_0099): tRNA-Ser [K14233]
tRNA-Ser(AGA) (CD36_tRNA_0034): tRNA-Ser [K14233]
tRNA-Ser(AGA) (CD36_tRNA_0100): tRNA-Ser [K14233]
tRNA-Ser(AGA) (CD36_tRNA_0101): tRNA-Ser [K14233]
tRNA-Thr(AGT) (CD36_tRNA_0013): tRNA-Thr [K14234]
tRNA-Thr(AGT) (CD36_tRNA_0031): tRNA-Thr [K14234]
tRNA-Thr(AGT) (CD36_tRNA_0089): tRNA-Thr [K14234]
tRNA-Thr(AGT) (CD36_tRNA_0030): tRNA-Thr [K14234]
tRNA-Thr(AGT) (CD36_tRNA_0001): tRNA-Thr [K14234]
tRNA-Thr(CGT) (CD36_tRNA_0009): tRNA-Thr [K14234]
tRNA-Thr(TGT) (CD36_tRNA_0068): tRNA-Thr [K14234]
tRNA-Thr(TGT) (CD36_tRNA_0077): tRNA-Thr [K14234]
tRNA-Trp(CCA) (CD36_tRNA_0018): tRNA-Trp [K14235]
tRNA-Trp(CCA) (CD36_tRNA_0059): tRNA-Trp [K14235]
tRNA-Tyr(GTA) (CD36_tRNA_0017): tRNA-Tyr [K14236]
tRNA-Val(TAC) (CD36_tRNA_0041): tRNA-Val [K14237]
tRNA-Val(AAC) (CD36_tRNA_0058): tRNA-Val [K14237]
tRNA-Val(AAC) (CD36_tRNA_0056): tRNA-Val [K14237]
tRNA-Val(AAC) (CD36_tRNA_0057): tRNA-Val [K14237]
tRNA-Val(AAC) (CD36_tRNA_0055): tRNA-Val [K14237]
tRNA-Val(AAC) (CD36_tRNA_0098): tRNA-Val [K14237]
tRNA-Val(AAC) (CD36_tRNA_0044): tRNA-Val [K14237]
tRNA-Val(AAC) (CD36_tRNA_0091): tRNA-Val [K14237]
tRNA-Val(AAC) (CD36_tRNA_0022): tRNA-Val [K14237]
tRNA-Val(CAC) (CD36_tRNA_0020): tRNA-Val [K14237]
